Organism: Sorghum bicolor
Source: MapMan bin assignment (PLAZA 5.0)

Genes assigned to this bin (6):
LOC110436507, LOC8057260, LOC8066526, LOC8069687, LOC8074750, LOC8085740

MapMan bin: Chromatin organisation > nucleosome remodeling > other chromatin remodeling activities > Rad5/16-like group > chromatin remodeling factor (Rad5)
Identifier: 12.4.8.3.1
Parent bin: Chromatin organisation > nucleosome remodeling > other chromatin remodeling activities > Rad5/16-like group
